Organism: Cucumis sativus
Source: MapMan bin assignment (MapMan store resource 536)

Genes assigned to this bin (1):
- csav3_5g001570

MapMan bin: Cell wall organisation > callose > regulatory beta-1,3 glucanase (BG_ppap)
Identifier: 21.7.3
Parent bin: Cell wall organisation > callose
